EMBL GEMs Streptomyces ghanaensis ATCC 14672, a genome-scale metabolic model of Streptomyces ghanaensis ATCC 14672: subsystems with one or two reactions
The model file names no subsystems; reactions are grouped by the subsystem or pathway that their identifiers have in BiGG, VMH, KEGG or MetaCyc, so a group may be only a fragment of its pathway.

PHAs Metabolism
1. 3 Hydroxyacyl ACPCoA Transacylase
   (R)-3-Hydroxytetradecanoyl-[acyl-carrier protein] + CoA <-> Acyl carrier protein + (R)-3-hydroxytetradecanoyl-coa  (cytosol)
2. 3R  3 Hydroxyacyl CoANADP oxidoreductase, EC 1.1.1.36
   3-Oxotetradecanoyl-CoA + H+ + NADPH <-> NADP+ + (R)-3-hydroxytetradecanoyl-coa  (cytosol)
   Genes: WP_004992415.1

Benzoate degradation
1. 3-oxoadipyl-CoA thiolase, EC 2.3.1.174
   CoA + 3-Oxoadipyl-CoA -> Acetyl-CoA + Succinyl-CoA  (cytosol)
   Genes: WP_004980168.1 or WP_004992408.1 or WP_004993284.1

Urea cycle and metabolism of amino groups
1. 4-Aminobutyraldehyde:NAD+ oxidoreductase, EC 1.2.1.3
   4-Aminobutanal + H2O + NADP+ -> 4-Aminobutanoate + 2 H+ + NADPH  (cytosol)
   Genes: WP_004992494.1

Aminosugars metabolism
1. Phosphoacetylglucosamine mutase, EC 5.4.2.3
   N-Acetyl-D-glucosamine 6-phosphate <-> N-Acetyl-D-glucosamine 1-phosphate  (cytosol)
   Genes: WP_004984478.1

Nucleotides
1. Adenylate kinase (d form)
   DAMP + DATP <-> 2 DADP  (cytosol)
   Genes: WP_004984512.1
2. Sulfate adenylyltransferase, EC 2.7.7.4
   ATP + H+ + Sulfate -> Adenosine 5'-phosphosulfate + Diphosphate  (cytosol)
   Genes: WP_004981832.1 and WP_004981836.1

Purine synthesis
1. Adenosine kinase
   Adenosine + GTP -> AMP + GDP + H+  (cytosol)
   Genes: WP_016826630.1
2. Adenosine kinase
   Adenosine + DGTP -> AMP + DGDP + H+  (cytosol)
   Genes: WP_016826630.1

Coenzymes and prosthetic groups
1. 4 amino 5 hydroxymethyl 2 methylpyrimidine synthetase
   5-amino-1-(5-phospho-D-ribosyl)imidazole + H2O -> 4-Amino-5-hydroxymethyl-2-methylpyrimidine + Glycolaldehyde + 0.5 O2 + Phosphate  (cytosol)
   Genes: WP_004986024.1
2. Biotin synthase, EC 2.8.1.6
   Dethiobiotin + 2 Sulfur -> Biotin + H+ + Hydrogen sulfide  (cytosol)
   Genes: WP_004991099.1

IMP Biosynthesis
1. Phosphoribosylaminoimidazole carboxylase, EC 4.1.1.21
   5-amino-1-(5-phospho-D-ribosyl)imidazole + CO2 <-> 5-amino-1-(5-phospho-D-ribosyl)imidazole-4-carboxylate + H+  (cytosol)
   Genes: (WP_004987257.1 and WP_099156163.1) or (WP_016825951.1 and WP_099156163.1)

Amino Acid Metabolism
1. L-alanine dehydrogenase, EC 1.4.1.1
   L-Alanine + H2O + NAD+ -> H+ + NADH + Ammonium + Pyruvate  (cytosol)
   Genes: WP_016826905.1
2. Ornithine transacetylase, EC 2.3.1.35
   N2-Acetyl-L-ornithine + L-Glutamate <-> N-Acetyl-L-glutamate + Ornithine  (cytosol)
   Genes: WP_004990431.1 or WP_016824888.1

Ubiquinone Biosynthesis
1. S-adenosylmethione:2-demthylmenaquinone methyltransferase (menaquinone 8)
   2-Demethylmenaquinone 8 + S-Adenosyl-L-methionine + H+ -> S-Adenosyl-L-homocysteine + Menaquinol 8  (cytosol)
   Genes: WP_004984707.1

beta-Alanine metabolism
1. B alanine pyruvate aminotransferase, EC 2.6.1.18
   Beta-Alanine + Pyruvate <-> L-Alanine + Malonate semialdehyde  (cytosol)

Glycine, serine and threonine metabolism
1. Betaine-aldehyde dehydrogenase, EC 1.2.1.8
   Betaine aldehyde + H2O + NAD+ -> Glycine betaine + 2 H+ + NADH  (cytosol)
   Genes: WP_004979005.1 or WP_004984241.1
2. Glycine-cleavage complex, EC 1.4.4.2
   Glycine + H+ + Lipoylprotein -> CO2 + S Aminomethyldihydrolipoylprotein  (cytosol)
   Genes: WP_004990893.1

Alternate Carbon and Nitrogen source, Amines and Polyamines Metabolism
1. Betaine-aldehyde dehydrogenase, EC 1.2.1.8
   Betaine aldehyde + H2O + NADP+ -> Glycine betaine + 2 H+ + NADPH  (cytosol)
   Genes: WP_004979005.1

Secondary transporters
1. 2-dehydro-3-deoxy-D-gluconate transport via proton symport, reversible
   2-Dehydro-3-deoxy-D-gluconate [extracellular space] + H+ [extracellular space] <-> 2-Dehydro-3-deoxy-D-gluconate [cytosol] + H+ [cytosol]
2. D sorbitol transport in via proton symport
   H+ [extracellular space] + D-Sorbitol [extracellular space] -> H+ [cytosol] + D-Sorbitol [cytosol]

Folate biosynthesis
1. Dihydroneopterin aldolase
   Dihydroneopterin -> Glycolaldehyde + 2 Amino 4 hydroxy 6 hydroxymethyl 7 8 dihydropteridine  (cytosol)
   Genes: WP_004985035.1

UTP/CTP de novo Synthesis
1. DHORD3, EC 1.3.3.1
   (S)-Dihydroorotate + Menaquinone 6 <-> Orotate + Menaquinol 6  (cytosol)
   Genes: WP_004990676.1

Phenylacetyl-CoA pathway
1. 1,2-Dihydroxy-1,2-dihydrophenylacetyl-CoA Hydratase/Isomerase/Ketothiolase complex
   CoA + 2 H2O + 1,2-Dihydroxy-1,2-dihydrophenylacetyl-CoA -> (3S)-3-Hydroxyadipyl-CoA + Acetyl-CoA + H+ + H2  (cytosol)
   Genes: WP_004983737.1 and WP_004992413.1 and WP_004993284.1

Riboflavin metabolism
1. GTP cyclohydrolase II
   GTP + 3 H2O -> Formate + 2 H+ + Diphosphate + 2 5 Diamino 6 hydroxy 4 5 phosphoribosylamino pyrimidine  (cytosol)
   Genes: WP_026084706.1 or WP_026085335.1
2. Diaminohydroxyphosphoribosylaminopyrimidine deaminase
   H+ + H2O + 2 5 Diamino 6 hydroxy 4 5 phosphoribosylamino pyrimidine -> 5-Amino-6-(5'-phosphoribosylamino)uracil + Ammonium  (cytosol)

Cellulose Metabolism
1. Endoglucanase (beta-1,4 glc) (extracellular)
   124 H2O + Celluose (n=500 repeating units, beta-1,4 glc) -> 125 Cellulose (n=4 repeating units)  (extracellular space)
   Genes: WP_004980969.1

Methane metabolism
1. Formate dehydrogenase, EC 1.2.1.2
   Formate + NAD+ -> CO2 + NADH  (cytosol)
   Genes: WP_004980953.1 and WP_004989428.1

Wood Ljungadhl Pathway
1. Formate Dehydrogenase(Ferredoxin dependent)
   CO2 + H+ + Ferredoxin (reduced form 4:2) -> Formate + Ferredoxin (oxidized form 4:2)  (cytosol)
   Genes: WP_016823825.1

Iron uptake and metabolism
1. Flavodoxin reductase (NADPH)
   2 Flavodoxin semi oxidized + NADPH -> 2 Flavodoxin reduced + H+ + NADP+  (cytosol)

Respiratory chain
1. FRDO, EC 1.18.1.2
   NADP+ + Reduced ferredoxin <-> H+ + NADPH + Oxidized ferredoxin  (cytosol)
   Genes: WP_004984609.1 and WP_004984610.1

One carbon pool by folate
1. Glycine cleavage complex, EC 2.1.2.10
   5,6,7,8-Tetrahydrofolate + S Aminomethyldihydrolipoylprotein -> 5,10-Methylenetetrahydrofolate + Ammonium + Dihydrolipolprotein  (cytosol)
   Genes: WP_004983209.1 or (WP_004983209.1 and WP_004983210.1)

Putative Transporters
1. D-glucarate transport via proton symport, reversible
   D-Glucarate [extracellular space] + H+ [extracellular space] <-> D-Glucarate [cytosol] + H+ [cytosol]
   Genes: WP_004985772.1

Glyoxylate and dicarboxylate metabolism
1. Glycolate oxidase, EC 1.1.3.15
   Glycolate + O2 -> Glyoxylate + Hydrogen peroxide  (cytosol)
   Genes: WP_004987509.1 or WP_016827853.1
2. Glyoxylate oxidase
   Glyoxylate + H2O + NAD+ -> 2 H+ + NADH + Oxalate  (cytosol)
   Genes: WP_004984106.1 or WP_004985061.1 or WP_004992494.1

Calvin cycle/Pentose phosphate pathway
1. Glyoxalase I; Ni-dependent, EC 4.4.1.5
   (R)-S-Lactoylglutathione <-> Reduced glutathione + Methylglyoxal  (cytosol)
   Genes: WP_016827354.1

Glutathione metabolism
1. Glutathione peridoxase, EC 1.11.1.9
   2 Reduced glutathione + Hydrogen peroxide -> Oxidized glutathione + 2 H2O  (cytosol)
   Genes: WP_004986748.1
2. 5-Oxoproline amidohydrolase (ATP-hydrolysing) (ir), EC 3.5.2.9
   ATP + 2 H2O + 5-Oxoproline -> ADP + L-Glutamate + H+ + Phosphate  (cytosol)
   Genes: WP_004990844.1 or WP_043495680.1

Terpenoid backbone biosynthesis
1. Hydroxymethylglutaryl-CoA lyase, EC 4.1.3.4
   Hydroxymethylglutaryl CoA -> Acetoacetate + Acetyl-CoA  (cytosol)
   Genes: WP_004987752.1

Energy Metabolism
1. Hydrogenase (menaquinone8: 2 protons)
   2 H+ [cytosol] + H2 [cytosol] + Menaquinone 8 [cytosol] -> Menaquinol 8 [cytosol] + 2 H+ [extracellular space]
   Genes: WP_004979592.1 and WP_016823446.1
2. NADH dehydrogenase
   3 H+ [cytosol] + NADH [cytosol] + Ubiquinone [cytosol] -> NAD+ [cytosol] + 2 H+ [extracellular space] + Ubiquinol [cytosol]
   Genes: WP_043495018.1

Fatty acid elongation
1. B-ketoacyl synthetase (palmitate, n-C16:0), EC 2.3.1.85
   Acetyl-CoA + 20 H+ + 7 Malonyl-CoA + 14 NADPH -> 7 CO2 + 8 CoA + 6 H2O + Hexadecanoate (n-C16:0) + 14 NADP+  (cytosol)
   Genes: WP_004988655.1 and WP_004993799.1

Channel-type facilitator
1. Potassium transport out via proton antiport
   Potassium [cytosol] + H+ [extracellular space] -> H+ [cytosol] + Potassium [extracellular space]
   Genes: WP_004979561.1 or WP_004979577.1 or WP_004979579.1 or WP_004979582.1 or WP_016823440.1 or WP_016827321.1
2. Nitrite transport, extracellular
   Nitrite [cytosol] -> Nitrite [extracellular space]
   Genes: WP_004987420.1

Laminarine Metabolism
1. Laminaribiase
   H2O + Laminaribiose -> 2 D-Glucose  (cytosol)
   Genes: WP_004982256.1
2. Laminarinase (extracellular)
   14 H2O + Laminarin (n=30 repeat units, beta -1,3 glc) -> 15 Laminaribiose  (extracellular space)
   Genes: WP_004986925.1

Inositol phosphate metabolism
1. Myo Inositol 1 phosphate synthase, EC 5.5.1.4
   D-Glucose 6-phosphate -> 1D-myo-Inositol 1-phosphate  (cytosol)
   Genes: WP_004985963.1

1 2 Propanediol Catabolism
1. Methylmalonate-semialdehyde dehydrogenase (propanol), EC 1.2.1.87
   CoA + NAD+ + Propanal <-> H+ + NADH + Propanoyl-CoA  (cytosol)
   Genes: WP_004987849.1

Inositol Metabolism
1. Methylmalonate-semialdehyde dehydrogenase (malonic semialdehyde), EC 1.2.1.27
   CoA + Malonate semialdehyde + NAD+ -> Acetyl-CoA + CO2 + NADH  (cytosol)
   Genes: WP_004987849.1

Sugar Metabolism
1. MOTS
   Maltoheptaose -> Maltooligosyltrehalose  (cytosol)
   Genes: WP_004981866.1
2. MOTH
   H2O + Maltooligosyltrehalose -> Maltopentaose + Trehalose  (cytosol)
   Genes: WP_004981874.1

NAD Metabolism
1. Nicotinate-mononucleotide adenylyltransferase, EC 6.3.5.1
   ATP + Deamino-NAD+ + L-Glutamine + H2O -> AMP + L-Glutamate + H+ + NAD+ + Diphosphate  (cytosol)
   Genes: WP_043495169.1
2. Nicotinamide ribonucleotide phosphohydrolase, EC 3.1.3.5
   H2O + NMN -> Phosphate + N Ribosylnicotinamide C11H15N2O5  (cytosol)

Nicotinate and nicotinamide metabolism
1. NAPRTase, EC 2.4.2.11
   H+ + Nicotinate + 5-Phospho-alpha-D-ribose 1-diphosphate -> Nicotinate D-ribonucleotide + Diphosphate  (cytosol)
   Genes: WP_004992510.1

Purine metabolism
1. Nucleoside diphosphate kinase  ATPIDP, EC 2.7.4.6
   ATP + IDP -> ADP + ITP  (cytosol)
   Genes: WP_004988136.1

Other
1. Ammomnium proton dissociation
   H+ + Ammonia <-> Ammonium  (cytosol)
   Genes: none (spontaneous)

Biomass and maintenance functions
1. Nucleoside-triphosphatase (ATP), EC 3.6.4.9
   ATP + H2O -> ADP + H+ + Phosphate  (cytosol)
   Genes: WP_004980982.1 or WP_004981712.1 or WP_004983625.1 or WP_004990287.1
2. ATP maintenance requirement, EC 3.6.1.15, 3.6.1.3, 3.6.1.5
   ATP + H2O -> ADP + H+ + Phosphate  (cytosol)
   Genes: none (spontaneous)

Nitrite metabolism
1. NTRARz
   Nitrate + Reduced thioredoxin -> H2O + Nitrite + Oxidized thioredoxin  (cytosol)
   Genes: WP_004983885.1

Gluconeogenesis
1. Pyruvate dehydrogenase (lipoamide), EC 1.2.4.1
   H+ + Pyruvate + Lipoamide -> CO2 + S-Acetyldihydrolipoamide  (cytosol)
   Genes: WP_004985814.1 and WP_004985820.1
2. Pyruvate dehydrogenase (dihydrolipoamide) reversible, EC 2.3.1.12
   CoA + S-Acetyldihydrolipoamide <-> Acetyl-CoA + Dihydrolipoamide  (cytosol)
   Genes: WP_004985810.1

Phenylalanine metabolism
1. Phenylacetyl-CoA oxygenase/reductase
   H2 + O2 + Phenylacetyl-CoA -> 1,2-Dihydroxy-1,2-dihydrophenylacetyl-CoA  (cytosol)
   Genes: WP_004985836.1 and WP_004985841.1 and WP_037938218.1 and WP_043494637.1 and WP_043494639.1

Respiration
1. Polyphosphate kinase
   ATP + Diphosphate -> ADP + Inorganic triphosphate  (cytosol)
   Genes: WP_086015476.1

CoA Biosynthesis
1. 4'-Phosphopantothenate:L-cysteine ligase, EC 6.3.2.5
   D-4'-Phosphopantothenate + ATP + L-Cysteine -> N-((R)-4-Phosphopantothenoyl)-L-cysteine + AMP + H+ + Diphosphate  (cytosol)
   Genes: WP_016827107.1

Vitamin B6 metabolism
1. Pyridoxine oxidase, EC 1.4.3.5
   O2 + Pyridoxine -> Hydrogen peroxide + Pyridoxal  (cytosol)
   Genes: WP_004986681.1

Pyridoxine Metabolism
1. Pyridoxal oxidase, EC 1.4.3.5
   2 Hydrogen peroxide + Pyridoxamine -> 2 H2O + Ammonium + 0.5 O2 + Pyridoxal  (cytosol)
   Genes: WP_004986681.1

Alternate Carbon source
1. Raffinose hydrolase, EC 3.2.1.26
   H2O + Raffinose -> D-Fructose + Melibiose  (periplasm)

Cofactor Metabolism
1. SHCHF2
   Fe2+ + Sirohydrochlorin 2 -> 2 H+ + Siroheme  (cytosol)
   Genes: WP_004990508.1

Alanine, aspartate and glutamate metabolism
1. Serine-pyruvate aminotransferase, EC 2.6.1.51
   Pyruvate + L-Serine <-> L-Alanine + Hydroxypyruvate  (cytosol)
   Genes: WP_004989757.1

Oxidoreduction of electron transfer metabolites
1. Succinyl-coA reductase (NADPH), EC 1.2.1.76
   H+ + NADPH + Succinyl-CoA <-> CoA + NADP+ + Succinic semialdehyde  (cytosol)
   Genes: WP_004982820.1

Lipopolysaccharide biosynthesis
1. DTDP-4-dehydrorhamnose reductase, EC 1.1.1.133
   DTDP-L-rhamnose + NADP+ <-> DTDP-4-dehydro-6-deoxy-L-mannose + H+ + NADPH  (cytosol)
   Genes: WP_004988172.1

Cofactor and Prosthetic Group Metabolism
1. Hydrogen peroxide reductase (thioredoxin), EC 1.11.1.16
   Hydrogen peroxide + Reduced thioredoxin -> 2 H2O + Oxidized thioredoxin  (cytosol)
   Genes: (WP_004979725.1 and WP_004987537.1) or (WP_004983273.1 and WP_004987537.1) or (WP_004983885.1 and WP_004993210.1) or (WP_004985946.1 and WP_004987537.1)

Tryptophan metabolism
1. Tryptophan transaminase, EC 2.6.1.27
   2-Oxoglutarate + L-Tryptophan <-> L-Glutamate + Indolepyruvate  (cytosol)
   Genes: WP_004981244.1 or WP_004990421.1 or WP_043493857.1 or WP_043495644.1 or WP_043495688.1

UREA CYCLE
1. Urease, EC 3.5.1.5
   2 H+ + H2O + Urea -> CO2 + 2 Ammonium  (cytosol)
   Genes: (WP_004981308.1 and WP_004982483.1 and WP_016827941.1) or (WP_004982477.1 and WP_004982480.1 and WP_004982483.1) or (WP_004982477.1 and WP_004982483.1 and WP_016827941.1)

Nucleotides and nucleic acids
1. Uricase, EC 1.7.3.3
   2 H2O + O2 + Urate -> Allantoin + CO2 + Hydrogen peroxide  (cytosol)